7,8-dihydroneopterin triphosphate biosynthesis in Octadecabacter ascidiaceicola

Class: Cofactor biosynthesis. Proteins placed by automatic annotation (unreviewed entries).

Sub-pathway: 7,8-dihydroneopterin triphosphate from GTP
Step 1 of 1: GTP cyclohydrolase I (EC 3.5.4.16). Genes: folE2 (OCA8868_01465, A0A238K4V4)
  GTP + H2O = 7,8-dihydroneopterin 3'-triphosphate + formate + H(+) [RHEA:17473]
